Glycine and Serine Metabolism in Clostridium saccharolyticum An168
Subsystem of EMBL GEMs Clostridium saccharolyticum An168, a genome-scale metabolic model of Clostridium saccharolyticum An168. It holds 9 reactions and 14 genes.
The model file names no subsystems; reactions are grouped by the subsystem or pathway that their identifiers have in BiGG, VMH, KEGG or MetaCyc, so a group may be only a fragment of its pathway.

1. Alanine glyoxylate aminotransferase  irreversible (AGTi), EC 2.6.1.44
   L-Alanine + Glyoxylate ⇌ Glycine + Pyruvate  (cytosol)

2. Glycine C-acetyltransferase (GLYAT), EC 2.3.1.37
   Acetyl-CoA + Glycine ⇌ L-2-Amino-3-oxobutanoate + CoA  (cytosol)

3. Glycerate kinase (GLYCK2), EC 2.7.1.31
   ATP + (R)-Glycerate → D-Glycerate 2-phosphate + ADP + H+  (cytosol)
   Genes: WP_015573412.1

4. Phosphoglycerate dehydrogenase (PGCD), EC 1.1.1.95
   3-Phospho-D-glycerate + NAD+ → 3-Phosphohydroxypyruvate + H+ + NADH  (cytosol)
   Genes: WP_008395548.1 or WP_021965886.1 or WP_087382398.1 or WP_087384299.1

5. Phosphoserine transaminase (PSERT), EC 2.6.1.52
   3-Phosphohydroxypyruvate + L-Glutamate → 2-Oxoglutarate + O-Phospho-L-serine  (cytosol)
   Genes: WP_088666868.1

6. Phosphoserine phosphatase (L-serine) (PSP_L), EC 3.1.3.3
   H2O + O-Phospho-L-serine → Phosphate + L-Serine  (cytosol)
   Genes: WP_008396455.1 or WP_008397996.1

7. L-serine deaminase (SERD_L), EC 4.3.1.19
   L-Serine → Ammonium + Pyruvate  (cytosol)
   Genes: WP_008398369.1 or (WP_008394686.1 and WP_087381991.1) or (WP_008395790.1 and WP_087381991.1)

8. D-serine deaminase (SERD_D), EC 4.3.1.18
   D-Serine → Ammonium + Pyruvate  (cytosol)
   Genes: WP_087383587.1

9. L-threonine dehydrogenase (THRD), EC 1.1.1.103
   NAD+ + L-Threonine → L-2-Amino-3-oxobutanoate + H+ + NADH  (cytosol)
   Genes: WP_087382561.1

Genes: WP_015573412.1, WP_008395548.1, WP_021965886.1, WP_087382398.1, WP_087384299.1, WP_088666868.1, WP_008396455.1, WP_008397996.1, WP_087383587.1, WP_008398369.1, WP_008394686.1, WP_087381991.1, WP_008395790.1, WP_087382561.1